Homologous recombination - Leisingera methylohalidivorans
KEGG pathway lmd03440
Organism: Leisingera methylohalidivorans (Prokaryotes > Bacteria > Alphaproteobacteria > Leisingera)
Genes are placed on KEGG's reference pathway by orthology. The organism may not use every step.
Only part of this genome's gene assignments is listed here.
Class: Genetic Information Processing > Replication and repair

## Genes
  METH_00070: polynucleotide phosphorylase [K00962; EC 2.7.7.8]
  METH_13925: Holliday junction resolvase [K01159; EC 3.1.21.10]
  METH_11810: replicative DNA helicase [K02314; EC 5.6.2.3]
  METH_13105: DNA primase [K02316; EC 2.7.7.101]
  METH_18835: DNA polymerase [K02335; EC 2.7.7.7]
  METH_04025: DNA polymerase III subunit alpha [K02337; EC 2.7.7.7]
  METH_19100: DNA polymerase III subunit beta [K02338; EC 2.7.7.7]
  METH_10680: DNA polymerase III subunit chi [K02339; EC 2.7.7.7]
  METH_19260: DNA polymerase III subunit delta [K02340; EC 2.7.7.7]
  METH_13350: DNA polymerase III subunit delta' [K02341; EC 2.7.7.7]
  METH_07680: 3'-5' exonuclease [K02342; EC 2.7.7.7]
  METH_08735: transcriptional regulator [K02342; EC 2.7.7.7]
  METH_20145: DNA polymerase III subunit epsilon [K02342; EC 2.7.7.7]
  METH_02575: DNA polymerase III subunit gamma/tau [K02343; EC 2.7.7.7]
  ruvB (METH_13915): Holliday junction DNA helicase RuvB [K03551; EC 5.6.2.4]
  METH_18900: ATP-dependent DNA helicase RecQ [K03654; EC 5.6.2.4]
  METH_10155: ATP-dependent DNA helicase RecG [K03655; EC 5.6.2.4]
  METH_12585: ATPase AAA [K03657; EC 5.6.2.4]
  METH_13950: primosome assembly protein PriA [K04066; EC 5.6.2.4]
  METH_13210: recombination protein RecJ [K07462; EC 3.1.-.-]
  METH_20215: helicase UvrD [K16898; EC 5.6.2.4, 3.1.-.-]
  METH_20220: helicase [K16899; EC 5.6.2.4, 3.1.-.-]
